Arginine biosynthesis - Bengtsoniella intestinalis
KEGG pathway bie00220
Organism: Bengtsoniella intestinalis (Prokaryotes > Bacteria > Clostridia > Bengtsoniella)
The steps and any description are KEGG's general ones. This genome's genes are matched to them by orthology.
Only part of this genome's gene assignments is listed here.
Class: Metabolism > Amino acid metabolism

[Arginine biosynthesis, ornithine => arginine (module M00844, partly present)]
(1) Carbamoyl phosphate + L-Ornithine => L-Citrulline. Carbamoyl phosphate + L-Ornithine <=> Orthophosphate + L-Citrulline (R01398, EC 2.1.3.3). Catalysed by ornithine carbamoyltransferase: argF (RFF05_07550), argF (RFF05_11155).
(2) L-Citrulline + L-Aspartate => N-(L-Arginino)succinate. Reaction R01954.
(3) N-(L-Arginino)succinate => L-Arginine + Fumarate. N-(L-Arginino)succinate <=> Fumarate + L-Arginine (R01086, EC 4.3.2.1). Catalysed by argininosuccinate lyase: argH (RFF05_07575).

[Further reactions]
- N-Acetyl-L-glutamate 5-phosphate => N-Acetyl-L-glutamate 5-semialdehyde. N-Acetyl-L-glutamate 5-semialdehyde + Orthophosphate + NADP+ <=> N-Acetyl-L-glutamate 5-phosphate + NADPH + H+ (R03443, EC 1.2.1.38). Catalysed by N-acetyl-gamma-glutamyl-phosphate reductase: argC (RFF05_07570).
- L-Glutamine => Carbamoyl phosphate. 2 ATP + L-Glutamine + HCO3- + H2O <=> 2 ADP + Orthophosphate + L-Glutamate + Carbamoyl phosphate (R00575, EC 6.3.5.5). Catalysed by carbamoyl-phosphate synthase large subunit: carB (RFF05_08825).
- L-Glutamate <=> Ammonia. L-Glutamate + NADP+ + H2O <=> 2-Oxoglutarate + Ammonia + NADPH + H+ (R00248, EC 1.4.1.4). Catalysed by glutamate dehydrogenase (NADP+): gdhA (RFF05_05705), gdhA (RFF05_06385), gdhA (RFF05_06390).
- L-Arginine <=> L-Citrulline. L-Arginine + H2O <=> L-Citrulline + Ammonia (R00552, EC 3.5.3.6). Catalysed by arginine deiminase: arcA (RFF05_11150).
- L-Glutamine => Ammonia. L-Glutamine + H2O <=> L-Glutamate + Ammonia (R00256, EC 6.3.5.5). Catalysed by carbamoyl-phosphate synthase large subunit: carB.
